Glycine and Serine Metabolism in Anditalea andensis LY1
Subsystem of EMBL GEMs Anditalea andensis LY1, a genome-scale metabolic model of Anditalea andensis LY1. It holds 8 reactions and 10 genes.
The model file names no subsystems; reactions are grouped by the subsystem or pathway that their identifiers have in BiGG, VMH, KEGG or MetaCyc, so a group may be only a fragment of its pathway.

1. D-serine dehydrogenase (DSERDHr)
   Nicotinamide adenine dinucleotide phosphate + D-Serine <=> 2-Aminomalonate semialdehyde + H+ + Nicotinamide adenine dinucleotide phosphate - reduced  (cytosol)
   Genes: WP_035074143.1

2. L-serine dehydrogenase (LSERDHr), EC 1.1.1.276
   Nicotinamide adenine dinucleotide phosphate + L-Serine <=> 2-Aminomalonate semialdehyde + H+ + Nicotinamide adenine dinucleotide phosphate - reduced  (cytosol)
   Genes: WP_035074143.1

3. Glycine hydroxymethyltransferase, reversible (GHMT2r), EC 2.1.2.1
   L-Serine + 5,6,7,8-Tetrahydrofolate <=> Glycine + H2O + 5,10-Methylenetetrahydrofolate  (cytosol)
   Genes: WP_035078559.1

4. Glycine C-acetyltransferase (GLYAT), EC 2.3.1.37
   Acetyl-CoA + Glycine <=> L-2-Amino-3-oxobutanoate + Coenzyme A  (cytosol)
   Genes: WP_035071152.1 or WP_035079668.1

5. Glycerate kinase (GLYCK2), EC 2.7.1.31
   ATP + (R)-Glycerate => D-Glycerate 2-phosphate + ADP + H+  (cytosol)
   Genes: WP_035076923.1

6. Phosphoglycerate dehydrogenase (PGCD), EC 1.1.1.95
   3-Phospho-D-glycerate + Nicotinamide adenine dinucleotide => 3-Phosphohydroxypyruvate + H+ + Nicotinamide adenine dinucleotide - reduced  (cytosol)
   Genes: WP_035070289.1 or WP_035071376.1

7. Phosphoserine transaminase (PSERT), EC 2.6.1.52
   3-Phosphohydroxypyruvate + L-Glutamate => 2-Oxoglutarate + O-Phospho-L-serine  (cytosol)
   Genes: WP_035074157.1

8. L-serine deaminase (SERD_L), EC 4.3.1.19
   L-Serine => Ammonium + Pyruvate  (cytosol)
   Genes: WP_035075917.1 and WP_035076764.1